# Cell division > plastid division > thylakoid organisation > regulatory protein (EMB1303)

Organism: Oryza sativa Japonica Group
Source: MapMan bin assignment (MapMan store resource 541)

Genes assigned to this bin (3):
- LOC4328331 (protein YELLOW LEAF 1, choloroplastic-like)
- LOC4328996 (RNA-binding protein Raly)
- LOC4340927 (protein FERTILITY RESTORER RF2, mitochondrial)

Identifier: 13.5.3.8
Parent bin: Cell division > plastid division > thylakoid organisation
